aerobic respiration I (cytochrome c) in Undaria pinnatifida
Subsystem of phaeogem Undaria pinnatifida, a genome-scale metabolic model of Undaria pinnatifida. It holds 4 reactions and 36 genes.

1. 1.10.2.2-RXN
   a ubiquinol [cytosol] + 2 an oxidized c-type cytochrome [extracellular] → 2 H+ [extracellular] + a ubiquinone [cytosol] + 2 a reduced c-type cytochrome [extracellular]
   Genes: (UNPIN0018CG0100) or (UNPIN0188CG0070) or (UNPIN0522CG0040)

2. cytochrome-c oxidase (CYTOCHROME-C-OXIDASE-RXN)
   8 H+ [cytosol] + dioxygen [cytosol] + 4 a reduced c-type cytochrome [extracellular] → 4 H+ [extracellular] + 2 H2O [cytosol] + 4 an oxidized c-type cytochrome [extracellular]
   Genes: (UNPIN0180CG0420) or (UNPIN1947CG0010) or (UNPIN0011CG0360) or (UNPIN0521CG0060)

3. NADH dehydrogenase (ubiquinone-8 ) (NADH-DEHYDROG-A-RXN)
   NADH [cytosol] + a ubiquinone [cytosol] + 5 H+ [cytosol] ⇌ 4 H+ [extracellular] + NAD+ [cytosol] + a ubiquinol [cytosol]
   Genes: (UNPIN0469CG0100) or (UNPIN0315CG0120) or (UNPIN0140CG0290) or (UNPIN0048CG0080) or (UNPIN0837CG0070) or (UNPIN0040CG0300) or (UNPIN0494CG0040) or (UNPIN0132CG0170) or (UNPIN0233CG0130) or (UNPIN0058CG0450) or (UNPIN0401CG0110) or (UNPIN0082CG0080) or (UNPIN0963CG0030) or (UNPIN0008CG0160) or (UNPIN0718CG0030) or (UNPIN0787CG0020) or (UNPIN0449CG0060) or (UNPIN0043CG0440) or (UNPIN0078CG0140) or (UNPIN0212CG0030) or (UNPIN0026CG0100 and UNPIN0026CG0060) or (UNPIN0438CG0110) or (UNPIN3613CG0010)

4. succinate dehydrogenase (ubiquinone) (SUCCINATE-DEHYDROGENASE-UBIQUINONE-RXN)
   a ubiquinone + succinate → a ubiquinol + fumarate  (cytosol)
   Genes: (UNPIN1077CG0020) or (UNPIN0068CG0360) or (UNPIN0342CG0130) or (UNPIN0490CG0030) or (UNPIN0065CG0080)